TBX3: predicted functional interactions
Reactome functional interaction network. Organism: Homo sapiens.

TBX3 has a predicted functional interaction (classifier score) with GSC (0.91), SOX2 (0.93), TLE5 (0.89).